Organism: Akanthomyces lecanii RCEF 1005. Proteins placed by automatic annotation (unreviewed entries).

Sub-pathway: D-glyceraldehyde 3-phosphate and glycerone phosphate from D-glucose
Step 1 of 4: hexokinase (EC 2.7.1.1). Genes: LEL_01996 (A0A168KYF4)
  a D-hexose + ATP = a D-hexose 6-phosphate + ADP + H(+) [RHEA:22740]
  D-fructose + ATP = D-fructose 6-phosphate + ADP + H(+) [RHEA:16125]
Step 2 of 4: glucose-6-phosphate isomerase (EC 5.3.1.9). Genes: pgi (LEL_06263, A0A168GJX2)
  alpha-D-glucose 6-phosphate = beta-D-fructose 6-phosphate [RHEA:11816]
Step 3 of 4: 6-phosphofructokinase (EC 2.7.1.11). Genes: LEL_04459 (A0A168HDI2)
  beta-D-fructose 6-phosphate + ATP = beta-D-fructose 1,6-bisphosphate + ADP + H(+) [RHEA:16109]
Step 4 of 4: fructose-bisphosphate aldolase (EC 4.1.2.13). Genes: LEL_08796 (A0A162JS95), LEL_10071 (A0A168AU53), LEL_08577 (A0A168DML2)
  beta-D-fructose 1,6-bisphosphate = D-glyceraldehyde 3-phosphate + dihydroxyacetone phosphate [RHEA:14729]

Sub-pathway: D-glyceraldehyde 3-phosphate from glycerone phosphate
Step 1 of 1: triose-phosphate isomerase (EC 5.3.1.1). Genes: LEL_05226 (A0A162K8C6), LEL_05067 (A0A168HTP5)
  D-glyceraldehyde 3-phosphate = dihydroxyacetone phosphate [RHEA:18585]

Sub-pathway: pyruvate from D-glyceraldehyde 3-phosphate
Step 1 of 5: glyceraldehyde-3-phosphate dehydrogenase (phosphorylating) (EC 1.2.1.12); glyceraldehyde-3-phosphate dehydrogenase (NAD(P)(+)) (phosphorylating) (EC 1.2.1.59). Genes: LEL_03001 (A0A168IPQ0)
  D-glyceraldehyde 3-phosphate + phosphate + NAD(+) = (2R)-3-phospho-glyceroyl phosphate + NADH + H(+) [RHEA:10300]
Step 3 of 5: phosphoglycerate mutase (2,3-diphosphoglycerate-dependent) (EC 5.4.2.11); phosphoglycerate mutase (2,3-diphosphoglycerate-independent) (EC 5.4.2.12). Genes: LEL_01746 (A0A169YII6)
  (2R)-2-phosphoglycerate = (2R)-3-phosphoglycerate [RHEA:15901]
Step 4 of 5: phosphopyruvate hydratase (EC 4.2.1.11). Genes: LEL_03429 (A0A168J2T7)
  (2R)-2-phosphoglycerate = phosphoenolpyruvate + H2O [RHEA:10164]
Step 5 of 5: pyruvate kinase (EC 2.7.1.40). Genes: LEL_01834 (A0A169YKV2)
  pyruvate + ATP = phosphoenolpyruvate + ADP + H(+) [RHEA:18157]

Not placed at a step:
Other members. Genes: LEL_07380 (A0A162JYL7), LEL_00977 (A0A162KEL3), LEL_07958 (A0A168EXT7)

Pathway: glycolysis (carbohydrate degradation) in Akanthomyces lecanii RCEF 1005.
